Organism: Cribrihabitans marinus. Proteins placed by automatic annotation (unreviewed entries).

Member: phosphatidylglycerol--prolipoprotein diacylglyceryl transferase (EC 2.5.1.145). Genes: lgt (SAMN05444007_10188, A0A1H6QBZ2), lgt (SAMN05444007_10775, A0A1H7BLL8)
  L-cysteinyl-[prolipoprotein] + a 1,2-diacyl-sn-glycero-3-phospho-(1'-sn-glycerol) = an S-1,2-diacyl-sn-glyceryl-L-cysteinyl-[prolipoprotein] + sn-glycerol 1-phosphate + H(+) [RHEA:56712]

Pathway: lipoprotein biosynthesis (diacylglyceryl transfer) (protein modification) in Cribrihabitans marinus.
